Salmonella sp. SJTUF15034

Carbohydrate-active enzymes of this genome, by CAZy family (locus or protein name [GenBank protein]).
Taxonomy ID: 2833772
Lineage: cellular organisms; Bacteria; Pseudomonadati; Pseudomonadota; Gammaproteobacteria; Enterobacterales; Enterobacteriaceae; Salmonella; unclassified Salmonella
Glycoside Hydrolases (GH) in 50 proteins; GlycosylTransferases (GT) in 43 proteins; Carbohydrate Esterases (CE) in 3 proteins; Carbohydrate-Binding Modules (CBM) in 12 proteins

GH1 (2): KFD68_03950 (BglA) [QVI91258.1]; KFD68_00300 [QVI90574.1]
GH3 (2): KFD68_07785 (BglX) [QVI91953.1]; KFD68_09490 (NagZ) [QVI92263.1]
GH4 (2): KFD68_20445 (MelA) [QVI90143.1]; KFD68_10065 [QVI92366.1]
GH8 (1): KFD68_01120 (BcsZ) [QVI90726.1]
GH13 (4): KFD68_13630 (AmyA) [QVI88912.1]; KFD68_00865 [QVI90679.1]; KFD68_19765 (TreC) [QVI90017.1]; KFD68_11280 (TreY) [QVI92594.1]
GH18+CBM5 (1): KFD68_18935 [QVI89869.1]
GH19 (1): KFD68_08945 [QVI92162.1]
GH19+CBM73 (1): KFD68_17835 [QVI89662.1]
GH23 (5): KFD68_12655 (EmtA) [QVI88743.1]; KFD68_04855 (IagB) [QVI91427.1]; KFD68_03635 (MltC) [QVI91198.1]; KFD68_05765 (MltF) [QVI91586.1]; KFD68_19115 (SltY) [QVI89904.1]
GH23+CBM50+CBM50 (1): KFD68_17700 (MltD) [QVI89641.1]
GH24 (3): KFD68_01180 (fragment) [QVI90737.1]; KFD68_23635 (fragment) [QVI92919.1]; KFD68_13110 [QVI88818.1]
GH31 (3): KFD68_21765 [QVI90380.1]; KFD68_00445 (YicI) [QVI90597.1]; KFD68_18815 [QVI89846.1]
GH33 (1): KFD68_09695 [QVI92301.1]
GH37 (2): KFD68_12640 [QVI92697.1]; KFD68_01190 [QVI90739.1]
GH43 (1): KFD68_18270 [QVI89744.1]
GH73 (2): KFD68_09355 (FlgJ) [QVI92237.1]; KFD68_00870 [QVI90680.1]
GH77 (1): KFD68_01635 (MalQ) [QVI90823.1]
GH102 (1): KFD68_04265 (MltA) [QVI91316.1]
GH103 (1): KFD68_05085 (MltB) [QVI91471.1]
GH105 (1): KFD68_13370 [QVI88866.1]
GH108 (2): KFD68_18945 [QVI89871.1]; KFD68_11790 [QVI88586.1]
GH127 (1): KFD68_00790 [QVI90664.1]
GH186 (2): KFD68_09195 (MdoG) [QVI92206.1]; KFD68_11620 [QVI88554.1]
GHnc (4): KFD68_23265 [QVI92934.1]; KFD68_22660 [QVI92843.1]; KFD68_00200 [QVI90556.1]; KFD68_09440 (YceG) [QVI92253.1]
GT1 (1): KFD68_05375 (IroB) [QVI91520.1]
GT2 (10): KFD68_09200 (MdoH) [QVI92207.1]; KFD68_08200 (RfbN) [QVI92031.1]; KFD68_06675 (fragment) [QVI91745.1]; KFD68_01110 (BcsA) [QVI90724.1]; KFD68_08045 (WcaA) [QVI92001.1]; KFD68_08065 (WcaE) [QVI92005.1]; KFD68_07175 (ArnC) [QVI91840.1]; KFD68_08190 [QVI92029.1]; KFD68_16305 [QVI89384.1]; KFD68_00650 [QVI90636.1]
GT4 (6): KFD68_08195 [QVI92030.1]; KFD68_00590 (WaaB) [QVI90624.1]; KFD68_00615 [QVI90629.1]; KFD68_08090 (WcaI) [QVI92010.1]; KFD68_08120 (WcaL) [QVI92016.1]; KFD68_00575 [QVI90622.1]
GT5 (1): KFD68_01530 (GlgA) [QVI90803.1]
GT8 (2): KFD68_00595 (WaaO) [QVI90625.1]; KFD68_00600 (RfaJ) [QVI90626.1]
GT9 (3): KFD68_00570 (RfaQ) [QVI90621.1]; KFD68_00625 (RfaC) [QVI90631.1]; KFD68_00630 (RfaF) [QVI90632.1]
GT19 (1): KFD68_17855 (LpxB) [QVI89666.1]
GT20 (1): KFD68_13455 (OtsA) [QVI88882.1]
GT26 (1): KFD68_22195 (RffM) [QVI90448.1]
GT28 (1): KFD68_18380 (MurG) [QVI89765.1]
GT30 (1): KFD68_00565 (WaaA) [QVI90620.1]
GT35 (2): KFD68_01630 (MalP) [QVI90822.1]; KFD68_01535 (GlgP) [QVI90804.1]
GT51 (4): KFD68_18055 (MrcB) [QVI89704.1]; KFD68_02570 (MtgA) [QVI91000.1]; KFD68_01735 (MrcA) [QVI90843.1]; KFD68_05950 (PbpC) [QVI91622.1]
GT56 (1): KFD68_22205 [QVI90450.1]
GT73 (1): KFD68_00610 (WaaZ) [QVI90628.1]
GT83 (1): KFD68_07160 (ArnT) [QVI91837.1]
GT119 (2): KFD68_18385 (FtsW) [QVI89766.1]; KFD68_15935 (MrdB) [QVI89316.1]
GT120 (1): KFD68_22200 (WzyE) [QVI90449.1]
GT121 (1): KFD68_00620 (RfaL) [QVI90630.1]
GTnc (2): KFD68_08055 (WcaC) [QVI92003.1]; KFD68_21060 [QVI90254.1]
CE8 (1): KFD68_15240 [QVI89200.1]
CE9 (1): KFD68_15710 (NagA) [QVI89280.1]
CE11 (1): KFD68_18350 (LpxC) [QVI89759.1]
CBM34+GH13 (1): KFD68_17075 (MalZ) [QVI89532.1]
CBM48+GH13 (4): KFD68_01520 (GlgX) [QVI90801.1]; KFD68_11285 (TreZ) [QVI92595.1]; KFD68_01515 (GlgB) [QVI90800.1]; KFD68_11275 (GlgX) [QVI92593.1]
CBM50 (4): KFD68_05270 (LysM) [QVI91501.1]; KFD68_04610 (NlpD) [QVI91384.1]; KFD68_04015 [QVI91271.1]; KFD68_13265 (MepM) [QVI88845.1]